Organism: Pseudomonas xionganensis. Proteins placed by automatic annotation (unreviewed entries).

Sub-pathway: N-carbamoylputrescine from agmatine
Step 1 of 1: agmatine deiminase (EC 3.5.3.12). Genes: aguA (GJV18_02835, A0A6I4KPJ6), aguA (GJV18_12495, A0A6I4KWK3)
  agmatine + H2O = N-carbamoylputrescine + NH4(+) [RHEA:18037]

Pathway: putrescine biosynthesis via agmatine pathway (amine and polyamine biosynthesis) in Pseudomonas xionganensis.
